Solute transport > carrier-mediated transport > TOC superfamily > transport protein (NiCoT)
Manihot esculenta, MapMan bin assignment (MapMan store resource 540)

Identifier: 24.2.6.3
Parent bin: Solute transport > carrier-mediated transport > TOC superfamily

Genes assigned to this bin (2):
- LOC110612593 (uncharacterized LOC110612593)
- LOC110626849 (uncharacterized LOC110626849)
